L-methionine biosynthesis via de novo pathway in Yoonia vestfoldensis SKA53

Class: Amino-acid biosynthesis. Proteins placed by automatic annotation (unreviewed entries).

Sub-pathway: L-homocysteine from O-succinyl-L-homoserine
Step 1 of 1. Genes: metZ (SKA53_02111, A3V3U5)
  O-succinyl-L-homoserine + hydrogen sulfide = L-homocysteine + succinate [RHEA:27826]

Sub-pathway: L-homoserine from L-aspartate
Step 1 of 3: aspartate kinase (EC 2.7.2.4). Genes: SKA53_08341 (A3V784)
  L-aspartate + ATP = 4-phospho-L-aspartate + ADP [RHEA:23776]
Step 2 of 3: aspartate-semialdehyde dehydrogenase (EC 1.2.1.11). Genes: asd (SKA53_10149, A3V0V0)
  L-aspartate 4-semialdehyde + phosphate + NADP(+) = 4-phospho-L-aspartate + NADPH + H(+) [RHEA:24284]

Sub-pathway: L-methionine from L-homocysteine (MetH route)
Step 1 of 1: methionine synthase (EC 2.1.1.13). Genes: SKA53_15401 (A3V5M8)
  (6S)-5-methyl-5,6,7,8-tetrahydrofolate + L-homocysteine = (6S)-5,6,7,8-tetrahydrofolate + L-methionine [RHEA:11172]

Sub-pathway: O-acetyl-L-homoserine from L-homoserine
Step 1 of 1: homoserine O-acetyltransferase (EC 2.3.1.31). Genes: metAA (SKA53_04518, A3V5Z7)
  L-homoserine + acetyl-CoA = O-acetyl-L-homoserine + CoA [RHEA:13701]

Not placed at a step:
Other members. Genes: SKA53_01871 (A3V3P7)
